Pyrimidine synthesis in Streptococcus pneumoniae 70585
Subsystem of AGORA2 Streptococcus pneumoniae 70585, a genome-scale metabolic model of Streptococcus pneumoniae 70585, version 2.01. It holds 22 reactions and 15 genes.

- 2 ATP + L-glutamine + Water + Bicarbonate → 2 ADP + Carbamoyl phosphate + L-glutamate + 2 proton + hydrogenphosphate in the cytosol. Carbamoyl-Phosphate Synthase (Glutamine-Hydrolysing) (EC 6.3.5.5), encoded by 488221.3.1381_1.peg or 488221.3.1382_4.peg. Rhea 18636; KEGG R00575; MetaNetX MNXR96485.
- L-aspartate + Carbamoyl phosphate → N-Carbamoyl-L-aspartate + proton + hydrogenphosphate in the cytosol. aspartate carbamoyltransferase (EC 2.1.3.2), encoded by 488221.3.1383_5.peg. Rhea 20016; KEGG R01397; MetaNetX MNXR96080.
- (S)-dihydroorotate + Water ⇌ N-Carbamoyl-L-aspartate + proton in the cytosol. Dihydroorotase (EC 3.5.2.3), encoded by 488221.3.1260_6.peg. Rhea 24299; KEGG R01993; MetaNetX MNXR97428.
- ATP + L-glutamine + Water + UTP → ADP + CTP + L-glutamate + 2 proton + hydrogenphosphate in the cytosol. CTP Synthase (Glutamine) (EC 6.3.4.2), encoded by 488221.3.566_19.peg. Rhea 26429; KEGG R00573; MetaNetX MNXR96945.
- (S)-dihydroorotate + Fumarate → Orotate + Succinate in the cytosol. Fumarate dependent DHORD (EC 1.3.98.1), encoded by 488221.3.832_9.peg.
- Orotate + 5-Phospho-alpha-D-ribose 1-diphosphate → Orotidine 5-phosphate + Diphosphate in the cytosol. Orotidine-5-phosphate pyrophosphate phosphoribosyltransferase (EC 2.4.2.10), encoded by 488221.3.770_13.peg. MetaNetX MNXR69599.
- proton + Orotidine 5-phosphate → Carbon dioxide + UMP in the cytosol. Orotidine-5-Phosphate Decarboxylase (EC 4.1.1.23), encoded by 488221.3.769_14.peg. Rhea 11599; KEGG R00965; MetaNetX MNXR102190.
- ATP + Uridine → ADP + proton + UMP in the cytosol. Uridine Kinase (ATP:Uridine) (EC 2.7.1.213, 2.7.1.48), encoded by SP70585_RS06265. KEGG R00964; MetaNetX MNXR105162.
- Cytidine + dCTP → CMP + dCDP + proton in the cytosol. cytidine kinase (dCTP:Cytidine) (EC 2.7.1.48), encoded by SP70585_RS06265. MetaNetX MNXR73903.
- Cytidine + dUTP → CMP + dUDP + proton in the cytosol. cytidine kinase (dUTP:Cytidine) (EC 2.7.1.48), encoded by SP70585_RS06265. MetaNetX MNXR73904.
- Cytidine + dATP → CMP + dADP + proton in the cytosol. cytidine kinase (dATP:Cytidine) (EC 2.7.1.48), encoded by SP70585_RS06265. MetaNetX MNXR59265.
- Cytidine + dGTP → CMP + dGDP + proton in the cytosol. cytidine kinase (dGTP:Cytidine) (EC 2.7.1.48), encoded by SP70585_RS06265. MetaNetX MNXR73843.
- Cytidine + dTTP → CMP + dTDP + proton in the cytosol. cytidine kinase (dTTP:Cytidine) (EC 2.7.1.48), encoded by SP70585_RS06265. MetaNetX MNXR73844.
- GTP + Uridine → GDP + proton + UMP in the cytosol. uridine kinase (GTP:Uridine) (EC 2.7.1.48), encoded by SP70585_RS06265. KEGG R00968; MetaNetX MNXR105163.
- ITP(3-) + Uridine → proton + IDP(3-) + UMP in the cytosol. uridine kinase (ITP:Uridine) (EC 2.7.1.48), encoded by SP70585_RS06265. KEGG R00970; MetaNetX MNXR105164.
- Uridine + UTP → proton + UDP + UMP in the cytosol. uridine kinase (UTP:Uridine) (EC 2.7.1.48), encoded by SP70585_RS06265. MetaNetX MNXR73712.
- dCTP + Uridine → dCDP + proton + UMP in the cytosol. uridine kinase (dCTP:Uridine) (EC 2.7.1.48), encoded by SP70585_RS06265. MetaNetX MNXR73895.
- dUTP + Uridine → dUDP + proton + UMP in the cytosol. uridine kinase (dUTP:Uridine) (EC 2.7.1.48), encoded by SP70585_RS06265. MetaNetX MNXR73896.
- dATP + Uridine → dADP + proton + UMP in the cytosol. uridine kinase (dATP:Uridine) (EC 2.7.1.48), encoded by SP70585_RS06265. MetaNetX MNXR59266.
- dGTP + Uridine → dGDP + proton + UMP in the cytosol. uridine kinase (dGTP:Uridine) (EC 2.7.1.48), encoded by SP70585_RS06265. MetaNetX MNXR73814.
- dTTP + Uridine → dTDP + proton + UMP in the cytosol. uridine kinase (dTTP:Uridine) (EC 2.7.1.48), encoded by SP70585_RS06265. MetaNetX MNXR73845.
- alpha-D-Ribose 5-phosphate + uracil ⇌ Water + Pseudouridine 5-phosphate in the cytosol. yUMP synthetase (EC 4.2.1.70), encoded by (SP70585_RS06280 and SP70585_RS08115) or (SP70585_RS09580 and unknown gene and SP70585_RS04810 and unknown genes and (SP70585_RS01675 or SP70585_RS03630)). MetaNetX MNXR70083.